# Citrate cycle (TCA cycle) - Kluyveromyces marxianus
KEGG pathway kmx00020
Organism: Kluyveromyces marxianus (Eukaryotes > Fungi > Ascomycetes > Saccharomycetes)
Projected from a reference pathway through KEGG orthologs, so not all of it need apply to this organism.
Class: Metabolism > Carbohydrate metabolism

The citrate cycle (TCA cycle, Krebs cycle) is an important aerobic pathway for the final steps of the oxidation of carbohydrates and fatty acids. The cycle starts with acetyl-CoA, the activated form of acetate, derived from glycolysis and pyruvate oxidation for carbohydrates and from beta oxidation of fatty acids. The two-carbon acetyl group in acetyl-CoA is transferred to the four-carbon compound of oxaloacetate to form the six-carbon compound of citrate. In a series of reactions two carbons in citrate are oxidized to CO2 and the reaction pathway supplies NADH for use in the oxidative phosphorylation and other metabolic processes. The pathway also supplies important precursor metabolites including 2-oxoglutarate. At the end of the cycle the remaining four-carbon part is transformed back to oxaloacetate. According to the genome sequence data, many organisms seem to lack genes for the full cycle, but contain genes for specific segments.

[Citrate cycle (TCA cycle, Krebs cycle) (module M00009, complete in this genome)]
1) Acetyl-CoA + Oxaloacetate <=> Citrate. Citrate + CoA <=> Acetyl-CoA + H2O + Oxaloacetate (R00351, EC 2.3.3.1). Catalysed by citrate synthase: CIT1 (KLMA_20105), CIT3 (KLMA_70444).
2) Citrate <=> Isocitrate. Citrate <=> cis-Aconitate + H2O (R01325, EC 4.2.1.3). Catalysed by aconitate hydratase: ACO2b (KLMA_30312). Then: Isocitrate <=> cis-Aconitate + H2O (R01900, EC 4.2.1.3). Catalysed by aconitate hydratase: ACO2b. Alternatively: Citrate <=> Isocitrate (R01324, EC 4.2.1.3). Catalysed by aconitate hydratase: ACO2b.
3) Isocitrate => 2-Oxoglutarate. Isocitrate + NADP+ <=> Oxalosuccinate + NADPH + H+ (R01899, EC 1.1.1.42). Catalysed by isocitrate dehydrogenase: IDP2 (KLMA_30149), IDP1 (KLMA_40470). Then: Oxalosuccinate <=> 2-Oxoglutarate + CO2 (R00268, EC 1.1.1.42). Catalysed by isocitrate dehydrogenase: IDP2, IDP1. Alternatively: Isocitrate + NADP+ <=> 2-Oxoglutarate + CO2 + NADPH + H+ (R00267, EC 1.1.1.42). Catalysed by isocitrate dehydrogenase: IDP2, IDP1. Alternatively: Isocitrate + NAD+ <=> 2-Oxoglutarate + CO2 + NADH + H+ (R00709, EC 1.1.1.41). Catalysed by isocitrate dehydrogenase (NAD+): IDH2 (KLMA_20575), IDH1 (KLMA_80139).
4) 2-Oxoglutarate + Enzyme N6-(lipoyl)lysine => [Dihydrolipoyllysine-residue succinyltransferase] S-succinyldihydrolipoyllysine. 2-Oxoglutarate + Thiamin diphosphate <=> 3-Carboxy-1-hydroxypropyl-ThPP + CO2 (R00621, EC 1.2.4.2). Catalysed by 2-oxoglutarate dehydrogenase E1 component: KGD1 (KLMA_60541). Then: 3-Carboxy-1-hydroxypropyl-ThPP + Enzyme N6-(lipoyl)lysine <=> [Dihydrolipoyllysine-residue succinyltransferase] S-succinyldihydrolipoyllysine + Thiamin diphosphate (R03316, EC 1.2.4.2). Catalysed by 2-oxoglutarate dehydrogenase E1 component: KGD1. Alternatively: 2-Oxoglutarate + Enzyme N6-(lipoyl)lysine <=> [Dihydrolipoyllysine-residue succinyltransferase] S-succinyldihydrolipoyllysine + CO2 (R01700, EC 1.2.4.2). Catalysed by 2-oxoglutarate dehydrogenase E1 component: KGD1.
5) [Dihydrolipoyllysine-residue succinyltransferase] S-succinyldihydrolipoyllysine <=> Succinyl-CoA + Enzyme N6-(dihydrolipoyl)lysine. Succinyl-CoA + Enzyme N6-(dihydrolipoyl)lysine <=> CoA + [Dihydrolipoyllysine-residue succinyltransferase] S-succinyldihydrolipoyllysine (R02570, EC 2.3.1.61). Catalysed by 2-oxoglutarate dehydrogenase E2 component (dihydrolipoamide succinyltransferase): KGD2 (KLMA_50493).
6) Enzyme N6-(dihydrolipoyl)lysine <=> Enzyme N6-(lipoyl)lysine. Enzyme N6-(dihydrolipoyl)lysine + NAD+ <=> Enzyme N6-(lipoyl)lysine + NADH + H+ (R07618, EC 1.8.1.4). Catalysed by dihydrolipoyl dehydrogenase: LPD1 (KLMA_60420).
7) Succinyl-CoA <=> Succinate. GTP + Succinate + CoA <=> GDP + Orthophosphate + Succinyl-CoA (R00432, EC 6.2.1.4). Catalysed by succinyl-CoA synthetase alpha subunit: LSC1 (KLMA_20568); succinyl-CoA synthetase beta subunit: LSC2 (KLMA_10336). Alternatively: ITP + Succinate + CoA <=> IDP + Orthophosphate + Succinyl-CoA (R00727, EC 6.2.1.4). Catalysed by succinyl-CoA synthetase alpha subunit: LSC1; succinyl-CoA synthetase beta subunit: LSC2.
8) Succinate <=> Fumarate. Quinone + Succinate <=> Hydroquinone + Fumarate (R02164, EC 1.3.5.1). Catalysed by succinate dehydrogenase (ubiquinone) flavoprotein subunit: SDH1 (KLMA_20466); succinate dehydrogenase (ubiquinone) iron-sulfur subunit: SDH2 (KLMA_80408); succinate dehydrogenase (ubiquinone) cytochrome b560 subunit: KLMA_30124; succinate dehydrogenase (ubiquinone) membrane anchor subunit: SDH4 (KLMA_50550).
9) Fumarate <=> (S)-Malate. (S)-Malate <=> Fumarate + H2O (R01082, EC 4.2.1.2). Catalysed by fumarate hydratase, class II: FUM1 (KLMA_80028).
10) (S)-Malate <=> Oxaloacetate. (S)-Malate + NAD+ <=> Oxaloacetate + NADH + H+ (R00342, EC 1.1.1.37). Catalysed by malate dehydrogenase: MDH3 (KLMA_40055), MDH2 (KLMA_40391), MDH1 (KLMA_60167).

[Pyruvate oxidation, pyruvate => acetyl-CoA (module M00307, complete in this genome)]
1) Pyruvate + Thiamin diphosphate => 2-(alpha-Hydroxyethyl)thiamine diphosphate. Pyruvate + Thiamin diphosphate <=> 2-(alpha-Hydroxyethyl)thiamine diphosphate + CO2 (R00014, EC 1.2.4.1). Catalysed by pyruvate dehydrogenase E1 component subunit alpha: PDA1 (KLMA_20172); pyruvate dehydrogenase E1 component subunit beta: PDB1 (KLMA_20278).
2) 2-(alpha-Hydroxyethyl)thiamine diphosphate + Enzyme N6-(lipoyl)lysine <=> [Dihydrolipoyllysine-residue acetyltransferase] S-acetyldihydrolipoyllysine + Thiamin diphosphate (R03270, EC 1.2.4.1). Catalysed by pyruvate dehydrogenase E1 component subunit alpha: PDA1; pyruvate dehydrogenase E1 component subunit beta: PDB1.
3) [Dihydrolipoyllysine-residue acetyltransferase] S-acetyldihydrolipoyllysine <=> Acetyl-CoA + Enzyme N6-(dihydrolipoyl)lysine. Acetyl-CoA + Enzyme N6-(dihydrolipoyl)lysine <=> CoA + [Dihydrolipoyllysine-residue acetyltransferase] S-acetyldihydrolipoyllysine (R02569, EC 2.3.1.12). Catalysed by pyruvate dehydrogenase E2 component (dihydrolipoyllysine-residue acetyltransferase): LAT1 (KLMA_60529).
* Alternative to steps 1-3: Pyruvate => Acetyl-CoA. Pyruvate + CoA + NAD+ <=> Acetyl-CoA + CO2 + NADH + H+ (R00209, EC 1.2.1.104). Catalysed by pyruvate dehydrogenase E1 component subunit alpha: PDA1; pyruvate dehydrogenase E1 component subunit beta: PDB1; dihydrolipoyl dehydrogenase: LPD1; pyruvate dehydrogenase E2 component (dihydrolipoyllysine-residue acetyltransferase): LAT1.
4) Enzyme N6-(dihydrolipoyl)lysine <=> Enzyme N6-(lipoyl)lysine. Reaction R07618 (LPD1), as in step 6 of module M00009.

[Further reactions]
* Oxaloacetate => Phosphoenolpyruvate. ATP + Oxaloacetate <=> ADP + Phosphoenolpyruvate + CO2 (R00341, EC 4.1.1.49). Catalysed by phosphoenolpyruvate carboxykinase (ATP): PCK1 (KLMA_30719).
* Pyruvate => Oxaloacetate. ATP + Pyruvate + HCO3- <=> ADP + Orthophosphate + Oxaloacetate (R00344, EC 6.4.1.1). Catalysed by pyruvate carboxylase: PYC2 (KLMA_10253).

[Compounds on the reference map, across all species]
Pyruvate; Acetyl-CoA; 2-Oxoglutarate; Oxaloacetate; Succinate; Thiamin diphosphate; Phosphoenolpyruvate; Succinyl-CoA; Fumarate; (S)-Malate; Citrate; Isocitrate; cis-Aconitate; 2-(alpha-Hydroxyethyl)thiamine diphosphate; Oxalosuccinate; 3-Carboxy-1-hydroxypropyl-ThPP; Enzyme N6-(lipoyl)lysine; Enzyme N6-(dihydrolipoyl)lysine; [Dihydrolipoyllysine-residue succinyltransferase] S-succinyldihydrolipoyllysine; [Dihydrolipoyllysine-residue acetyltransferase] S-acetyldihydrolipoyllysine

[Modules complete in this genome]
* Citrate cycle, first carbon oxidation, oxaloacetate => 2-oxoglutarate (M00010)
* Citrate cycle, second carbon oxidation, 2-oxoglutarate => oxaloacetate (M00011)
* Gluconeogenesis, oxaloacetate => fructose-6P (M00003)
* Citrate cycle (TCA cycle, Krebs cycle) (M00009)
* Pyruvate oxidation, pyruvate => acetyl-CoA (M00307)

[Related pathways]
* Glycolysis / Gluconeogenesis; Ascorbate and aldarate metabolism; Fatty acid biosynthesis; Fatty acid elongation; Fatty acid degradation; Oxidative phosphorylation; Arginine biosynthesis; Alanine, aspartate and glutamate metabolism; Valine, leucine and isoleucine degradation; Tyrosine metabolism; D-Amino acid metabolism; Glyoxylate and dicarboxylate metabolism
